Organism: Erythrocercus mccallii. Proteins placed by automatic annotation (unreviewed entries).

Sub-pathway: (R)-mevalonate from acetyl-CoA
Step 2 of 3: hydroxymethylglutaryl-CoA synthase (EC 2.3.3.10). Genes: Hmgcs1 (ERYMCC_R14003, A0A7K5P9A0), Hmgcs2 (ERYMCC_R08348, A0A7K5Q632)
  acetoacetyl-CoA + acetyl-CoA + H2O = (3S)-3-hydroxy-3-methylglutaryl-CoA + CoA + H(+) [RHEA:10188]
Step 3 of 3: hydroxymethylglutaryl-CoA reductase (NADPH) (EC 1.1.1.34). Genes: Hmgcr (ERYMCC_R11399, A0A7K5PKK0)
  (R)-mevalonate + 2 NADP(+) + CoA = (3S)-3-hydroxy-3-methylglutaryl-CoA + 2 NADPH + 2 H(+) [RHEA:15989]

Pathway: (R)-mevalonate biosynthesis (metabolic intermediate biosynthesis) in Erythrocercus mccallii.
